MapMan bin: amino acid metabolism > synthesis > glutamate family > arginine > carbamoyl-phosphate synthase
Species: Physcomitrium patens
Database: MapMan bin assignment (MapMan 3, cosmoss V1.6)
Identifier: 13.1.2.3.11
Parent bin: amino acid metabolism > synthesis > glutamate family > arginine

Genes assigned to this bin (4):
Pp1s42_59V6.1, Pp1s42_59V6.3, Pp1s11_3V6.1, Pp1s42_59V6.2
